Hcn2
Organism: Rattus norvegicus (translated from human by orthology)
Evidence: text mining, prediction, high-throughput screens or automatic expansion of pathway diagrams; not curated as such by hand
Identifier: Q9JKA9
Protein name: Potassium/sodium hyperpolarization-activated cyclic nucleotide-gated channel 2

Text-mined or predicted regulation:
Transcription factors without a cited paper, each regulates transcription of Hcn2: A0A8I5ZMQ8, Egr1, Ets1, Mitf, Tfap2c [PAZAR, DoRothEA confidence D]; Ep300, Rad21 [ENCODE-distal]; Esr1 [HOCOMOCO, PAZAR, DoRothEA confidence C]